# Protein modification > glycosylation > N-linked glycosylation > dolichol-phosphate-linked oligosaccharide precursor assembly > alpha-1,2 glucosyltransferase (ALG10)

Organism: Quercus lobata
Source: MapMan bin assignment (PLAZA 5.0)

Genes assigned to this bin (2):
- LOC115995298 (dol-P-Glc:Glc(2)Man(9)GlcNAc(2)-PP-Dol alpha-1,2-glucosyltransferase-like)
- QL11p021821

Identifier: 18.1.1.4.11
Parent bin: Protein modification > glycosylation > N-linked glycosylation > dolichol-phosphate-linked oligosaccharide precursor assembly
